Cell division > DNA replication > elongation > single-stranded-DNA binding RPA complex > component RPA2
Physcomitrium patens, MapMan bin assignment (MapMan store resource 542)

Identifier: 13.1.3.5.2
Parent bin: Cell division > DNA replication > elongation > single-stranded-DNA binding RPA complex

Genes assigned to this bin (1):
- pp3c26_14310v3.1
